Organism: Pseudomonas nicosulfuronedens. Proteins placed by automatic annotation (unreviewed entries).

Member: ribonucleoside-diphosphate reductase (EC 1.17.4.1). Genes: FAS41_25260 (A0A5R9QP13), FAS41_25265 (A0A5R9RC03)
  a 2'-deoxyribonucleoside 5'-diphosphate + [thioredoxin]-disulfide + H2O = a ribonucleoside 5'-diphosphate + [thioredoxin]-dithiol [RHEA:23252]

Pathway: DNA replication (genetic information processing) in Pseudomonas nicosulfuronedens.
